Folate Metabolism in Carnobacterium gallinarum DSM 4847 MT44
Subsystem of EMBL GEMs Carnobacterium gallinarum DSM 4847 MT44, a genome-scale metabolic model of Carnobacterium gallinarum DSM 4847 MT44. It holds 9 reactions and 7 genes.
The model file names no subsystems; reactions are grouped by the subsystem or pathway that their identifiers have in BiGG, VMH, KEGG or MetaCyc, so a group may be only a fragment of its pathway.

- 7,8-Dihydrofolate + NADP+ ⇌ NADPH + Folate in the cytosol. Dihydrofolate reductase, encoded by WP_034559709.1.
- ATP + Formate + 5,6,7,8-Tetrahydrofolate → 10-Formyltetrahydrofolate + ADP + Phosphate in the cytosol. Formate-tetrahydrofolate ligase (EC 6.3.4.3), encoded by WP_084679726.1.
- H2O + 5,10-Methenyltetrahydrofolate ⇌ 10-Formyltetrahydrofolate + H+ in the cytosol. Methenyltetrahydrofolate cyclohydrolase (EC 3.5.4.9), encoded by WP_084679726.1 or WP_084679977.1.
- Glycolaldehyde + H2O + NAD+ → Glycolate + 2 H+ + NADH in the cytosol. Glycolaldehyde dehydrogenase (EC 1.2.1.21), no gene assigned.
- ATP + 2 Amino 4 hydroxy 6 hydroxymethyl 7 8 dihydropteridine → AMP + H+ + 2 Amino 4 hydroxy 6 hydroxymethyl 7 8 dihydropteridine diphosphate in the cytosol. 2-amino-4-hydroxy-6-hydroxymethyldihydropteridine diphosphokinase, encoded by WP_034561742.1.
- 4-Aminobenzoate + 2 Amino 4 hydroxy 6 hydroxymethyl 7 8 dihydropteridine diphosphate → Dihydropteroate + Diphosphate in the cytosol. Dihydropteroate synthase (EC 2.5.1.15), encoded by WP_034561738.1.
- 5,10-Methylenetetrahydrofolate + NADP+ ⇌ 5,10-Methenyltetrahydrofolate + NADPH in the cytosol. Methylenetetrahydrofolate dehydrogenase (NADP) (EC 1.5.1.5), encoded by WP_084679977.1.
- H2O + 5,10-Methenyltetrahydrofolate → 5-Formyltetrahydrofolate + H+ in the cytosol. Tetrahydrofolate aminomethyltransferase (EC 2.1.2.10), encoded by WP_034560345.1.
- 5-Formyltetrahydrofolate + H+ → H2O + 5,10-Methenyltetrahydrofolate in the cytosol. Aminomethyltransferase (EC 2.1.2.10), encoded by WP_034564408.1.